A KEGG organism pathway
Organism: Trichlorobacter ammonificans (Prokaryotes > Bacteria > Thermodesulfobacteriota > Trichlorobacter)
Genes are placed on KEGG's reference pathway by orthology. The organism may not use every step.

Reactions
  L-Methionine => S-Adenosyl-L-methionine. Orthophosphate + Diphosphate + S-Adenosyl-L-methionine <=> ATP + L-Methionine + H2O (R00177, EC 2.5.1.6). Catalysed by S-adenosylmethionine synthetase: metK (GEAMG1_2445).
  3-Dehydroshikimate => 3,5-Dehydroshikimate. 3-Dehydroshikimate + NADP+ <=> 3,5-Dehydroshikimate + NADPH + H+ (R12885, EC 1.1.1.25). Catalysed by shikimate dehydrogenase: aroE (GEAMG1_1702).

This pathway is Biosynthesis of various plant secondary metabolites - Trichlorobacter ammonificans.
KEGG pathway tamm00999
Class: Metabolism > Biosynthesis of other secondary metabolites
